Organism: Rhodanobacter denitrificans 2APBS1, genome GCF_000230695.2 (Gammaproteobacteria); 14 of 15 orthologous groups of one pathway present.

- NuoB, NADH:ubiquinone oxidoreductase 20 kD subunit (chain B) or related Fe-S oxidoreductase (COG0377; EC 7.1.1.2): R2APBS1_RS07170 (WP_007513194.1, 185 aa)
- NuoD, NADH:ubiquinone oxidoreductase 49 kD subunit (chain D) (COG0649; EC 7.1.1.2): R2APBS1_RS07180 (WP_007513198.1, 417 aa)
- NuoK, NADH:ubiquinone oxidoreductase subunit 11 or 4L (chain K) (COG0713; EC 7.1.1.2): R2APBS1_RS07215 (WP_007513213.1, 101 aa)
- NuoA, NADH:ubiquinone oxidoreductase subunit 3 (chain A) (COG0838; EC 7.1.1.2): R2APBS1_RS07165 (WP_007513192.1, 118 aa)
- NuoJ, NADH:ubiquinone oxidoreductase subunit 6 (chain J) (COG0839; EC 7.1.1.2): R2APBS1_RS07210 (WP_015447416.1, 214 aa)
- NuoC, NADH:ubiquinone oxidoreductase 27 kD subunit (chain C) (COG0852; EC 7.1.1.2): R2APBS1_RS07175 (WP_015447411.1, 242 aa)
- NuoH, NADH:ubiquinone oxidoreductase subunit 1 (chain H) (COG1005; EC 7.1.1.2): R2APBS1_RS07200 (WP_007513206.1, 342 aa)
- NuoN, NADH:ubiquinone oxidoreductase subunit 2 (chain N) (COG1007; EC 7.1.1.2): R2APBS1_RS07230 (WP_007513220.1, 484 aa)
- NuoM, NADH:ubiquinone oxidoreductase subunit 4 (chain M) (COG1008; EC 7.1.1.2): R2APBS1_RS07225 (WP_007513218.1, 502 aa)
- NuoL, Membrane H+-translocase/NADH:ubiquinone oxidoreductase subunit 5 (chain L)/Multisubunit Na+/H+ antiporter, MnhA subunit (COG1009; EC 7.1.1.2): R2APBS1_RS00890 (WP_236126983.1, 901 aa), R2APBS1_RS07220 (WP_015447417.1, 681 aa)
- NuoG, NADH dehydrogenase/NADH:ubiquinone oxidoreductase 75 kD subunit (chain G) (COG1034; EC 7.1.1.2): R2APBS1_RS07195 (WP_015447415.1, 779 aa)
- NuoI, Formate hydrogenlyase subunit 6/NADH:ubiquinone oxidoreductase 23 kD subunit (chain I) (COG1143; EC 7.1.1.2): R2APBS1_RS07205 (WP_007513208.1, 163 aa), R2APBS1_RS14710 (WP_007511409.1, 86 aa)
- NuoF, NADH:ubiquinone oxidoreductase, NADH-binding 51 kD subunit (chain F) (COG1894; EC 7.1.1.2): R2APBS1_RS07190 (WP_015447414.1, 436 aa)
- NuoE, NADH:ubiquinone oxidoreductase 24 kD subunit (chain E) (COG1905; EC 7.1.1.2): R2APBS1_RS07185 (WP_015447413.1, 189 aa)
Not found in this genome: NDUFA12 (COG3761)

Pathway or system: NADH dehydrogenase.
